Ubiquinone biosynthesis in Endocarpon pusillum

Class: Cofactor biosynthesis. Proteins placed by automatic annotation (unreviewed entries).

Member: 2-methoxy-6-polyprenyl-1,4-benzoquinol methylase (EC 2.1.1.201). Genes: COQ5 (GJ744_005309, A0A8H7E7H4)
  a 2-methoxy-6-(all-trans-polyprenyl)benzene-1,4-diol + S-adenosyl-L-methionine = a 5-methoxy-2-methyl-3-(all-trans-polyprenyl)benzene-1,4-diol + S-adenosyl-L-homocysteine + H(+) [RHEA:28286]
Member: 3-demethylubiquinol 3-O-methyltransferase (EC 2.1.1.64); polyprenyldihydroxybenzoate methyltransferase (EC 2.1.1.114). Genes: COQ3 (GJ744_010140, A0A8H7AIK5)
  a 3-demethylubiquinol + S-adenosyl-L-methionine = a ubiquinol + S-adenosyl-L-homocysteine + H(+) [RHEA:44380]
  a 3-demethylubiquinone + S-adenosyl-L-methionine = a ubiquinone + S-adenosyl-L-homocysteine [RHEA:81215]
  a 3,4-dihydroxy-5-(all-trans-polyprenyl)benzoate + S-adenosyl-L-methionine = a 4-hydroxy-3-methoxy-5-(all-trans-polyprenyl)benzoate + S-adenosyl-L-homocysteine + H(+) [RHEA:44452]
Member: 4-hydroxybenzoate polyprenyltransferase (EC 2.5.1.39). Genes: GJ744_009774 (A0A8H7AQA3)
  an all-trans-polyprenyl diphosphate + 4-hydroxybenzoate = a 4-hydroxy-3-(all-trans-polyprenyl)benzoate + diphosphate [RHEA:44504]
Member: 3-demethoxyubiquinol 3-hydroxylase (EC 1.14.99.60). Genes: COQ7 (GJ744_009286, A0A8H7AGA5)
  a 5-methoxy-2-methyl-3-(all-trans-polyprenyl)benzene-1,4-diol + AH2 + O2 = a 3-demethylubiquinol + A + H2O [RHEA:50908]
Member: 4-hydroxy-3-methoxy-5-polyprenylbenzoate decarboxylase (EC 4.1.1.130). Genes: COQ4 (GJ744_006242, A0A8H7AK70)
  a 4-hydroxy-3-methoxy-5-(all-trans-polyprenyl)benzoate + H(+) = a 2-methoxy-6-(all-trans-polyprenyl)phenol + CO2 [RHEA:81179]
Other members. Genes: GJ744_001076 (A0A8H7AC39)
